Organism: Mus musculus (translated from human by orthology)
Evidence: text mining, prediction, high-throughput screens or automatic expansion of pathway diagrams; not curated as such by hand

Text-mined or predicted regulation:
- Transcription factors without a cited paper, each regulates transcription of [this gene product]: Atf1, Atf7, Bach1, Cebpb, Cebpd, Cebpg, Clock, Creb3l1, Foxk2, Gm28047, Gtf2b, Hif1a, Hmbox1, Irf9, Jun, Klf1, Klf13, Maff, Mafg, Meis2, Nanog, Nfe2, Nfe2l2, Pbx2, Pknox1, Pou5f1, Smad1, Sox6, Tbp, Terf1, Tfdp1, Zeb2, Zfp644, Znf24 [ReMap, DoRothEA confidence D]; Cebpa [ARACNe-GTEx, PAZAR, ReMap, DoRothEA confidence B]; Creb3, Nfe2l1 [ARACNe-GTEx, ReMap, DoRothEA confidence C]; Ctcf, E2f1, Spi1 [PAZAR, ReMap, DoRothEA confidence B]; Egr1, Ets1, Fos, Foxa1, Gata2, Gata3, Prdm14, Runx1, Sox2, Stat1, Tal1 [PAZAR, DoRothEA confidence D]; Prdm1 [JASPAR, ReMap, DoRothEA confidence C]; Srebf1 [HOCOMOCO, JASPAR, ReMap, DoRothEA confidence C]

Target: Ano10
Identifier: Q8BH79
Protein name: Anoctamin-10